CDP-diacylglycerol biosynthesis in Dendrobium catenatum

Class: Phospholipid metabolism. Proteins placed by automatic annotation (unreviewed entries).

Sub-pathway: CDP-diacylglycerol from sn-glycerol 3-phosphate
Step 1 of 3: glycerol-3-phosphate 1-O-acyltransferase (EC 2.3.1.15). Genes: MA16_Dca019100 (A0A2I0WP82)
  sn-glycerol 3-phosphate + an acyl-CoA = a 1-acyl-sn-glycero-3-phosphate + CoA [RHEA:15325]
Step 2 of 3: 1-acylglycerol-3-phosphate O-acyltransferase (EC 2.3.1.51). Genes: PLS1 (MA16_Dca016946, A0A2I0VWJ7), LPAT5 (MA16_Dca000968, A0A2I0WL33)
  a 1-acyl-sn-glycero-3-phosphate + an acyl-CoA = a 1,2-diacyl-sn-glycero-3-phosphate + CoA [RHEA:19709]
Step 3 of 3: phosphatidate cytidylyltransferase (EC 2.7.7.41). Genes: CDS1 (MA16_Dca020376, A0A2I0VVL0), CDS1 (MA16_Dca011312, A0A2I0WIP6)
  a 1,2-diacyl-sn-glycero-3-phosphate + CTP + H(+) = a CDP-1,2-diacyl-sn-glycerol + diphosphate [RHEA:16229]

Not placed at a step:
Other members. Genes: MA16_Dca021277 (A0A2I0W5L5)
